FAD biosynthesis in Phascolarctos cinereus

Class: Cofactor biosynthesis. Proteins placed by automatic annotation (unreviewed entries).

Sub-pathway: FAD from FMN
Step 1 of 1: FAD synthase (EC 2.7.7.2). Genes: FLAD1 (A0A6P5KQY2)
  FMN + ATP + H(+) = FAD + diphosphate [RHEA:17237]
